O-Antigen nucleotide sugar biosynthesis - Thiobacillus sedimenti
KEGG pathway tsw00541
Organism: Thiobacillus sedimenti (Prokaryotes > Bacteria > Betaproteobacteria > Thiobacillus)
Derived from the reference map by orthology, which does not show that the pathway is active here.
Only part of this genome's gene assignments is listed here.
Class: Metabolism > Glycan biosynthesis and metabolism

[ADP-LDmanHep biosynthesis, sedoheptulose-7P => ADP-LDmanHep (module M00064, complete in this genome)]
Step 1: Sedoheptulose 7-phosphate <=> D-glycero-beta-D-manno-Heptose 7-phosphate (R05645, EC 5.3.1.28). Catalysed by D-sedoheptulose 7-phosphate isomerase: VA613_00655.
Step 2: D-glycero-beta-D-manno-Heptose 7-phosphate => D-glycero-beta-D-manno-Heptose 1,7-bisphosphate. ATP + D-glycero-beta-D-manno-Heptose 7-phosphate <=> ADP + D-glycero-beta-D-manno-Heptose 1,7-bisphosphate (R05646, EC 2.7.1.167). Catalysed by D-glycero-beta-D-manno-heptose-7-phosphate kinase: rfaE1 (VA613_04875).
Step 3: D-glycero-beta-D-manno-Heptose 1,7-bisphosphate => D-glycero-beta-D-manno-Heptose 1-phosphate. D-glycero-beta-D-manno-Heptose 1,7-bisphosphate + H2O <=> D-glycero-beta-D-manno-Heptose 1-phosphate + Orthophosphate (R05647, EC 3.1.3.82). Catalysed by D-glycero-D-manno-heptose 1,7-bisphosphate phosphatase: gmhB (VA613_12495).
Step 4: D-glycero-beta-D-manno-Heptose 1-phosphate => ADP-D-glycero-beta-D-manno-heptose. ATP + D-glycero-beta-D-manno-Heptose 1-phosphate <=> Diphosphate + ADP-D-glycero-beta-D-manno-heptose (R05644, EC 2.7.7.70). Catalysed by D-glycero-beta-D-manno-heptose 1-phosphate adenylyltransferase: rfaE2 (VA613_00645).
Step 5: ADP-D-glycero-beta-D-manno-heptose <=> ADP-L-glycero-beta-D-manno-heptose (R05176, EC 5.1.3.20). Catalysed by ADP-L-glycero-D-manno-heptose 6-epimerase: rfaD (VA613_04880).

[dTDP-L-Rha biosynthesis, Glc-1P => dTDP-L-Rha (module M00793, complete in this genome)]
Step 1: D-Glucose 1-phosphate => dTDP-glucose. dTTP + D-Glucose 1-phosphate <=> Diphosphate + dTDP-glucose (R02328, EC 2.7.7.24). Catalysed by glucose-1-phosphate thymidylyltransferase: rfbA (VA613_09905).
Step 2: dTDP-glucose => dTDP-4-oxo-6-deoxy-D-glucose. dTDP-glucose <=> dTDP-4-oxo-6-deoxy-D-glucose + H2O (R06513, EC 4.2.1.46). Catalysed by dTDP-glucose 4,6-dehydratase: rfbB (VA613_09915).
Step 3: dTDP-4-oxo-6-deoxy-D-glucose <=> dTDP-4-dehydro-beta-L-rhamnose (R06514, EC 5.1.3.13). Catalysed by dTDP-4-dehydrorhamnose 3,5-epimerase: rfbC (VA613_09900).
Step 4: dTDP-4-dehydro-beta-L-rhamnose => dTDP-L-rhamnose. dTDP-L-rhamnose + NADP+ <=> dTDP-4-dehydro-beta-L-rhamnose + NADPH + H+ (R02777, EC 1.1.1.133). Catalysed by dTDP-4-dehydrorhamnose reductase: rfbD (VA613_09895).

[CMP-KDO biosynthesis, ribulose-5P => CMP-KDO (module M00063, complete in this genome)]
Step 1: D-Ribulose 5-phosphate <=> D-Arabinose 5-phosphate. Reaction R01530.
Step 2: D-Arabinose 5-phosphate => 3-Deoxy-D-manno-octulosonate 8-phosphate. 3-Deoxy-D-manno-octulosonate 8-phosphate + Orthophosphate <=> Phosphoenolpyruvate + D-Arabinose 5-phosphate + H2O (R03254, EC 2.5.1.55). Catalysed by 2-dehydro-3-deoxyphosphooctonate aldolase (KDO 8-P synthase): kdsA (VA613_03445).
Step 3: 3-Deoxy-D-manno-octulosonate 8-phosphate => 3-Deoxy-D-manno-octulosonate. Reaction R03350.
Step 4: 3-Deoxy-D-manno-octulosonate => CMP-3-deoxy-D-manno-octulosonate. CTP + 3-Deoxy-D-manno-octulosonate <=> Diphosphate + CMP-3-deoxy-D-manno-octulosonate (R03351, EC 2.7.7.38). Catalysed by 3-deoxy-manno-octulosonate cytidylyltransferase (CMP-KDO synthetase): kdsB (VA613_05755).

[GDP-DDmanHep biosynthesis, sedoheptulose-7P => GDP-DDmanHep (module M01028, partly present)]
Step 1: Sedoheptulose 7-phosphate <=> D-glycero-alpha-D-manno-Heptose 7-phosphate (R09769, EC 5.3.1.28). Catalysed by D-sedoheptulose 7-phosphate isomerase: VA613_00655.
Step 2: D-glycero-alpha-D-manno-Heptose 7-phosphate => D-glycero-alpha-D-manno-Heptose 1,7-bisphosphate. Reaction R09770.
Step 3: D-glycero-alpha-D-manno-Heptose 1,7-bisphosphate => D-glycero-alpha-D-manno-Heptose 1-phosphate. D-glycero-alpha-D-manno-Heptose 1,7-bisphosphate + H2O <=> D-glycero-alpha-D-manno-Heptose 1-phosphate + Orthophosphate (R09771, EC 3.1.3.83). Catalysed by D-glycero-D-manno-heptose 1,7-bisphosphate phosphatase: gmhB.
Step 4: D-glycero-alpha-D-manno-Heptose 1-phosphate => GDP-D-glycero-alpha-D-manno-heptose. Reaction R09772.

[UDP-GalNAcA biosynthesis, UDP-GlcNAc => UDP-GalNAcA (module M01036, partly present)]
Step 1: UDP-N-acetyl-alpha-D-glucosamine => UDP-N-acetyl-2-amino-2-deoxy-D-glucuronate. Reaction R00421.
Step 2: UDP-N-acetyl-2-amino-2-deoxy-D-glucuronate <=> UDP-N-acetyl-D-galactosaminuronic acid (R08706, EC 5.1.3.45). Catalysed by UDP-N-acetylglucosamine/UDP-N-acetyl-alpha-D-glucosaminouronate 4-epimerase: VA613_00610.
Step 3: From the substrate of step 1: UDP-N-acetyl-alpha-D-glucosamine <=> UDP-N-acetyl-D-galactosamine (R00418, EC 5.1.3.7). Catalysed by UDP-N-acetylglucosamine/UDP-N-acetyl-alpha-D-glucosaminouronate 4-epimerase: VA613_00610.
Step 4: UDP-N-acetyl-D-galactosamine => UDP-N-acetyl-D-galactosaminuronic acid. Reaction R06894.

[Further reactions]
- GDP-4-dehydro-6-deoxy-D-mannose => GDP-L-fucose. GDP-L-fucose + NADP+ <=> GDP-4-dehydro-6-deoxy-D-mannose + NADPH + H+ (R05692, EC 1.1.1.271). Catalysed by GDP-L-fucose synthase: VA613_09920.
- UDP-N-acetyl-alpha-D-glucosamine <=> UDP-N-acetyl-D-mannosamine (R00420, EC 5.1.3.14). Catalysed by UDP-N-acetylglucosamine 2-epimerase (non-hydrolysing): wecB (VA613_01735).
- D-Mannose 1-phosphate <=> GDP-mannose. GTP + D-Mannose 1-phosphate <=> Diphosphate + GDP-mannose (R00885, EC 2.7.7.13). Catalysed by mannose-1-phosphate guanylyltransferase / mannose-6-phosphate isomerase: VA613_06330.
- D-Glucose 1-phosphate <=> UDP-glucose. UTP + D-Glucose 1-phosphate <=> Diphosphate + UDP-glucose (R00289, EC 2.7.7.9). Catalysed by UTP--glucose-1-phosphate uridylyltransferase: galU (VA613_03470).
- N-Acetyl-alpha-D-glucosamine 1-phosphate => UDP-N-acetyl-alpha-D-glucosamine. UTP + N-Acetyl-alpha-D-glucosamine 1-phosphate <=> Diphosphate + UDP-N-acetyl-alpha-D-glucosamine (R00416, EC 2.7.7.23). Catalysed by bifunctional UDP-N-acetylglucosamine pyrophosphorylase / glucosamine-1-phosphate N-acetyltransferase: glmU (VA613_14780).

[Modules complete in this genome]
- CMP-KDO biosynthesis, ribulose-5P => CMP-KDO (M00063)
- ADP-LDmanHep biosynthesis, sedoheptulose-7P => ADP-LDmanHep (M00064)
- dTDP-L-Rha biosynthesis, Glc-1P => dTDP-L-Rha (M00793)
